Tetrahydrofolate interconversion in Mycoplasma miroungigenitalium

Class: One-carbon metabolism. Proteins placed by automatic annotation (unreviewed entries).

Member: glycine hydroxymethyltransferase (EC 2.1.2.1). Genes: glyA (HLA87_00910, A0A6M4JB91)
  (6R)-5,10-methylene-5,6,7,8-tetrahydrofolate + glycine + H2O = (6S)-5,6,7,8-tetrahydrofolate + L-serine [RHEA:15481]
Member: methylenetetrahydrofolate dehydrogenase (NADP(+)) (EC 1.5.1.5); methenyltetrahydrofolate cyclohydrolase (EC 3.5.4.9). Genes: folD (HLA87_00195, A0A6M4JA16)
  (6R)-5,10-methylene-5,6,7,8-tetrahydrofolate + NADP(+) = (6R)-5,10-methenyltetrahydrofolate + NADPH [RHEA:22812]
  (6R)-5,10-methenyltetrahydrofolate + H2O = (6R)-10-formyltetrahydrofolate + H(+) [RHEA:23700]
